Organism: Chryseobacterium luteum. Proteins placed by automatic annotation (unreviewed entries).

Sub-pathway: spermidine from putrescine
Step 1 of 1: spermidine synthase (EC 2.5.1.16). Genes: speE (IX38_06425, A0A085ZVD2)
  S-adenosyl 3-(methylsulfanyl)propylamine + putrescine = S-methyl-5'-thioadenosine + spermidine + H(+) [RHEA:12721]

Pathway: spermidine biosynthesis (amine and polyamine biosynthesis) in Chryseobacterium luteum.
